Organism: Manihot esculenta
Source: CassavaCyc table of unknown date (computationally predicted pathway/genome database)

Steps:
1. formate + CTP + H+ => dCTP + CO2 + H2O (EC 1.1.98.6)
   no enzyme is linked to this step in the database
2. H+ + H2O + dCTP => ammonium + dUTP (EC 3.5.4.13)
   no enzyme is linked to this step in the database
3. formate + UTP + H+ => dUTP + CO2 + H2O (EC 1.1.98.6)
   no enzyme is linked to this step in the database
4. dUTP + H2O => H+ + dUMP + diphosphate (EC 3.6.1.23, 3.6.1.9)
   enzyme: deoxyuridine triphosphatase, encoded by Manes.05G161000, Manes.18G027900
   enzyme: dUTP diphosphatase, encoded by Manes.16G102800, Manes.15G048800, Manes.03G152700, Manes.03G033000
   follows step 2
5. a 5,10-methylenetetrahydrofolate + dUMP => dTMP + a 7,8-dihydrofolate (EC 2.1.1.45)
   enzyme: thymidylate synthase, encoded by Manes.04G073700, Manes.11G084400, Manes.18G020100
6. ATP + dTMP => ADP + dTDP (EC 2.7.4.12, 2.7.4.13, 2.7.4.9)
   enzyme: dTMP kinase, encoded by Manes.14G169300, Manes.14G170700
7. ATP + dTDP => ADP + dTTP (EC 2.7.4.6)
   enzyme: nucleoside-diphosphate kinase, encoded by Manes.14G055000, Manes.14G034500, Manes.06G115500, Manes.04G147100, Manes.02G009500, Manes.01G273800, Manes.01G048900
   enzyme: dTDP kinase, encoded by Manes.05G056000

Genes (19): Manes.05G161000, Manes.18G027900, Manes.16G102800, Manes.15G048800, Manes.03G152700, Manes.03G033000, Manes.04G073700, Manes.11G084400, Manes.18G020100, Manes.14G169300, Manes.14G170700, Manes.14G055000, Manes.14G034500, Manes.06G115500, Manes.05G056000, Manes.04G147100, Manes.02G009500, Manes.01G273800, Manes.01G048900

The pathway described above is: pyrimidine deoxyribonucleotides de novo biosynthesis II

Identifier: PWY-7187
Pathway class: Pyrimidine Deoxyribonucleotide De Novo Biosynthesis
Part of: superpathway of pyrimidine deoxyribonucleotides de novo biosynthesis (E. coli)
Linked pathways: dCTP -> pyrimidine deoxyribonucleotides de novo biosynthesis I
Evidence in the reference record: experimental
